A KEGG organism pathway
Organism: Litorivicinus lipolyticus (Prokaryotes > Bacteria > other Gammaproteobacteria > Litorivicinus)
Genes are placed on KEGG's reference pathway by orthology. The organism may not use every step.

Reaction sequence 1
(1) Pyruvate => (S)-2-Acetolactate. (S)-2-Acetolactate + CO2 <=> 2 Pyruvate (R00226, EC 2.2.1.6). Catalysed by acetolactate synthase I/II/III large subunit: GH975_10045; acetolactate synthase I/III small subunit: ilvN (GH975_10040).
(2) (S)-2-Acetolactate <=> 3-Hydroxy-3-methyl-2-oxobutanoic acid (R05071, EC 1.1.1.86). Catalysed by ketol-acid reductoisomerase: ilvC (GH975_10035).
(3) 3-Hydroxy-3-methyl-2-oxobutanoic acid <=> (R)-2,3-Dihydroxy-3-methylbutanoate. (R)-2,3-Dihydroxy-3-methylbutanoate + NADP+ <=> 3-Hydroxy-3-methyl-2-oxobutanoic acid + NADPH + H+ (R04440, EC 1.1.1.86). Catalysed by ketol-acid reductoisomerase: ilvC.
Alternative to steps 2-3: (S)-2-Acetolactate => (R)-2,3-Dihydroxy-3-methylbutanoate. (R)-2,3-Dihydroxy-3-methylbutanoate + NADP+ <=> (S)-2-Acetolactate + NADPH + H+ (R04439, EC 1.1.1.86). Catalysed by ketol-acid reductoisomerase: ilvC.
(4) (R)-2,3-Dihydroxy-3-methylbutanoate => 3-Methyl-2-oxobutanoic acid. (R)-2,3-Dihydroxy-3-methylbutanoate <=> 3-Methyl-2-oxobutanoic acid + H2O (R04441, EC 4.2.1.9). Catalysed by dihydroxy-acid dehydratase: ilvD (GH975_00435).
(5) 3-Methyl-2-oxobutanoic acid => L-Valine. L-Valine + 2-Oxoglutarate <=> 3-Methyl-2-oxobutanoic acid + L-Glutamate (R01214, EC 2.6.1.42). Catalysed by branched-chain amino acid aminotransferase: GH975_00405.
(6) New starting compound: 2-Oxobutanoate => (S)-2-Aceto-2-hydroxybutanoate. Pyruvate + 2-Oxobutanoate <=> (S)-2-Aceto-2-hydroxybutanoate + CO2 (R08648, EC 2.2.1.6). Catalysed by acetolactate synthase I/II/III large subunit: GH975_10045; acetolactate synthase I/III small subunit: ilvN.
(7) (S)-2-Aceto-2-hydroxybutanoate <=> (R)-3-Hydroxy-3-methyl-2-oxopentanoate (R05069, EC 1.1.1.86). Catalysed by ketol-acid reductoisomerase: ilvC.
(8) (R)-3-Hydroxy-3-methyl-2-oxopentanoate <=> (R)-2,3-Dihydroxy-3-methylpentanoate. (R)-2,3-Dihydroxy-3-methylpentanoate + NADP+ <=> (R)-3-Hydroxy-3-methyl-2-oxopentanoate + NADPH + H+ (R05068, EC 1.1.1.86). Catalysed by ketol-acid reductoisomerase: ilvC.
(9) (R)-2,3-Dihydroxy-3-methylpentanoate => (S)-3-Methyl-2-oxopentanoic acid. (R)-2,3-Dihydroxy-3-methylpentanoate <=> (S)-3-Methyl-2-oxopentanoic acid + H2O (R05070, EC 4.2.1.9). Catalysed by dihydroxy-acid dehydratase: ilvD.
(10) (S)-3-Methyl-2-oxopentanoic acid => L-Isoleucine. L-Isoleucine + 2-Oxoglutarate <=> (S)-3-Methyl-2-oxopentanoic acid + L-Glutamate (R02199, EC 2.6.1.42). Catalysed by branched-chain amino acid aminotransferase: GH975_00405.

Reaction sequence 2
(1) 3-Methyl-2-oxobutanoic acid + Acetyl-CoA => alpha-Isopropylmalate. alpha-Isopropylmalate + CoA <=> Acetyl-CoA + 3-Methyl-2-oxobutanoic acid + H2O (R01213, EC 2.3.3.13). Catalysed by 2-isopropylmalate synthase: GH975_02555.
(2) alpha-Isopropylmalate <=> (2R,3S)-3-Isopropylmalate. alpha-Isopropylmalate <=> 2-Isopropylmaleate + H2O (R03968, EC 4.2.1.33). Catalysed by 3-isopropylmalate/(R)-2-methylmalate dehydratase large subunit: leuC (GH975_03760); 3-isopropylmalate/(R)-2-methylmalate dehydratase small subunit: leuD (GH975_03765). Then: (2R,3S)-3-Isopropylmalate <=> 2-Isopropylmaleate + H2O (R04001, EC 4.2.1.33). Catalysed by 3-isopropylmalate/(R)-2-methylmalate dehydratase large subunit: leuC; 3-isopropylmalate/(R)-2-methylmalate dehydratase small subunit: leuD.
(3) (2R,3S)-3-Isopropylmalate => 4-Methyl-2-oxopentanoate. (2R,3S)-3-Isopropylmalate + NAD+ <=> (2S)-2-Isopropyl-3-oxosuccinate + NADH + H+ (R04426, EC 1.1.1.85). Catalysed by 3-isopropylmalate dehydrogenase: leuB (GH975_03770). Then: 4-Methyl-2-oxopentanoate + CO2 <=> (2S)-2-Isopropyl-3-oxosuccinate (R01652). Non-enzymatic.

Reaction sequence 3 (genes listed for only part of it)
(1) Pyruvate => (R)-2-Methylmalate. Reaction R07399. No gene is listed for this step.
(2) (R)-2-Methylmalate => 2-Methylmaleate. (R)-2-Methylmalate <=> 2-Methylmaleate + H2O (R03896, EC 4.2.1.35). Catalysed by 3-isopropylmalate/(R)-2-methylmalate dehydratase large subunit: leuC; 3-isopropylmalate/(R)-2-methylmalate dehydratase small subunit: leuD.
(3) 2-Methylmaleate => D-erythro-3-Methylmalate. 2-Methylmaleate + H2O <=> D-erythro-3-Methylmalate (R03898, EC 4.2.1.35). Catalysed by 3-isopropylmalate/(R)-2-methylmalate dehydratase large subunit: leuC; 3-isopropylmalate/(R)-2-methylmalate dehydratase small subunit: leuD.
(4) D-erythro-3-Methylmalate => 2-Oxobutanoate. 2-Oxobutanoate + CO2 + NADH + H+ <=> D-erythro-3-Methylmalate + NAD+ (R00994, EC 1.1.1.85). Catalysed by 3-isopropylmalate dehydrogenase: leuB.

Further reactions
L-Threonine => 2-Oxobutanoate. L-Threonine <=> 2-Oxobutanoate + Ammonia (R00996, EC 4.3.1.19). Catalysed by threonine dehydratase: ilvA (GH975_01440).
L-Leucine <=> 4-Methyl-2-oxopentanoate. L-Leucine + 2-Oxoglutarate <=> 4-Methyl-2-oxopentanoate + L-Glutamate (R01090, EC 2.6.1.42). Catalysed by branched-chain amino acid aminotransferase: GH975_00405.

Name of this pathway: Valine, leucine and isoleucine biosynthesis - Litorivicinus lipolyticus
KEGG pathway llp00290
Class: Metabolism > Amino acid metabolism

Modules complete in this genome
Valine/isoleucine biosynthesis, pyruvate => valine / 2-oxobutanoate => isoleucine (M00019)
Isoleucine biosynthesis, threonine => 2-oxobutanoate => isoleucine (M00570)
Leucine biosynthesis, 2-oxoisovalerate => 2-oxoisocaproate (M00432)
